L-kynurenine degradation in Catellatospora methionotrophica

Class: Amino-acid degradation. Proteins placed by automatic annotation (unreviewed entries).

Sub-pathway: L-alanine and anthranilate from L-kynurenine
Step 1 of 1: kynureninase (EC 3.7.1.3). Genes: kynU (Cme02nite_21190, A0A8J3PE49)
  L-kynurenine + H2O = anthranilate + L-alanine + H(+) [RHEA:16813]
  3-hydroxy-L-kynurenine + H2O = 3-hydroxyanthranilate + L-alanine + H(+) [RHEA:25143]
